Organism: Oryza sativa ssp. japonica
Source: MapMan bin assignment (PLAZA 5.0)

Genes assigned to this bin (1):
- LOC4328147 (3-isopropylmalate dehydratase large subunit, chloroplastic)

MapMan bin: Clade-specific metabolism > Brassicaceae > glucosinolate biosynthesis > methylthioalkylmalate isomerase heterodimer > large subunit
Identifier: 30.1.1.3.1
Parent bin: Clade-specific metabolism > Brassicaceae > glucosinolate biosynthesis > methylthioalkylmalate isomerase heterodimer
